# One carbon pool by folate - Myxine glutinosa (Atlantic hagfish)
KEGG pathway mglt00670
Organism: Myxine glutinosa (Atlantic hagfish)
Projected from a reference pathway through KEGG orthologs, so not all of it need apply to this organism.
Only part of this genome's gene assignments is listed here.
Class: Metabolism > Metabolism of cofactors and vitamins

[Betaine metabolism, animals, betaine => glycine (module M00974, complete in this genome)]
Step 1: Betaine => N,N-Dimethylglycine. Betaine + L-Homocysteine <=> N,N-Dimethylglycine + L-Methionine (R02821, EC 2.1.1.5). Catalysed by betaine-homocysteine S-methyltransferase: LOC137418280 (137418280).
Step 2: N,N-Dimethylglycine => Sarcosine. Reaction R01565.
Step 3: Sarcosine => Glycine. Sarcosine + Tetrahydrofolate + Electron-transferring flavoprotein <=> Glycine + 5,10-Methylenetetrahydrofolate + Reduced electron-transferring flavoprotein (R00611, EC 1.5.8.3). Catalysed by sarcosine dehydrogenase: SARDH (137438881).

[Methionine degradation (module M00035, partly present)]
Step 1: L-Methionine => S-Adenosyl-L-methionine. Orthophosphate + Diphosphate + S-Adenosyl-L-methionine <=> ATP + L-Methionine + H2O (R00177, EC 2.5.1.6). Catalysed by S-adenosylmethionine synthetase: LOC137427167 (137427167).
Step 2: S-Adenosyl-L-methionine => S-Adenosyl-L-homocysteine. Reaction R04858.
Step 3: S-Adenosyl-L-homocysteine => L-Homocysteine. Reaction R00192.
Step 4: L-Serine + L-Homocysteine => L-Cystathionine. L-Serine + L-Homocysteine <=> L-Cystathionine + H2O (R01290, EC 4.2.1.22). Catalysed by cystathionine beta-synthase: LOC137430957 (137430957).

[Further reactions]
Tetrahydrofolate <=> 5,10-Methylenetetrahydrofolate. [Protein]-S8-aminomethyldihydrolipoyllysine + Tetrahydrofolate <=> Dihydrolipoylprotein + 5,10-Methylenetetrahydrofolate + Ammonia (R04125, EC 2.1.2.10). Catalysed by glycine cleavage system T protein (aminomethyltransferase): AMT (137418459).
5,10-Methylenetetrahydrofolate => 5-Methyltetrahydrofolate. 5-Methyltetrahydrofolate + NADP+ <=> 5,10-Methylenetetrahydrofolate + NADPH + H+ (R01224, EC 1.5.1.53). Catalysed by methylenetetrahydrofolate reductase (NADPH): MTHFR (137415085).
5,10-Methenyltetrahydrofolate => Folinic acid. Folinic acid <=> 5,10-Methenyltetrahydrofolate + H2O (R02300, EC 2.1.2.10). Catalysed by glycine cleavage system T protein (aminomethyltransferase): AMT.

[Other genes on the map]
DLD (137439257): dihydrolipoyl dehydrogenase [K00382; EC 1.8.1.4]

[Modules complete in this genome]
Betaine metabolism, animals, betaine => glycine (M00974)
